Alpha-ribazole biosynthesis in Pararhodobacter oceanensis

Class: Nucleoside biosynthesis. Proteins placed by automatic annotation (unreviewed entries).

Sub-pathway: alpha-ribazole from 5,6-dimethylbenzimidazole
Step 1 of 2: nicotinate-nucleotide--dimethylbenzimidazole phosphoribosyltransferase (EC 2.4.2.21). Genes: cobT (DDE20_14630, A0A2T8HRE3)
  5,6-dimethylbenzimidazole + nicotinate beta-D-ribonucleotide = alpha-ribazole 5'-phosphate + nicotinate + H(+) [RHEA:11196]
